MapMan bin: Coenzyme metabolism > iron-sulfur cluster assembly machinery > mitochondrial ISC system > export machinery > sulfhydryl oxidase (ERV1)
Species: Musa acuminata
Database: MapMan bin assignment (PLAZA 5.0)
Identifier: 7.11.2.3.2
Parent bin: Coenzyme metabolism > iron-sulfur cluster assembly machinery > mitochondrial ISC system > export machinery

Genes assigned to this bin (1):
- Ma07_g08270
